Organism: Hydrogenobacter thermophilus TK-6, genome GCF_000164905.1 (Aquificota); 15 of 27 orthologous groups of one pathway present.

- FimT, Type IV pilus assembly protein FimT or FimU (COG4970): HYDTH_RS07280 (WP_012964074.1, 175 aa)
- GspC, Type II secretion system/type IV pili GspC/PulC/PilP protein, contains PDZ domain (COG3031): HYDTH_RS06470 (WP_012963914.1, 247 aa)
- GspD, Type II/type III secretion systems/type IV pilus secretin GspD/PulD/PilQ/YscC/InvG/EscC/HrcC,GspD/ SctC family (COG1450): HYDTH_RS02175 (WP_012963077.1, 700 aa), HYDTH_RS06465 (WP_012963913.1, 665 aa), HYDTH_RS08295 (WP_012964276.1, 592 aa)
- GspE, Type II secretion system/type IV pilus assembly ATPase GspE/PulE/PilB (COG2804): HYDTH_RS02165 (WP_012963075.1, 479 aa), HYDTH_RS05240 (WP_012963681.1, 566 aa), HYDTH_RS09165 (WP_012964451.1, 470 aa)
- GspF, Type II secretion system/type IV pilus membrane platform protein GspF/PulF/PilC (COG1459): HYDTH_RS01535 (WP_012962953.1, 407 aa), HYDTH_RS01615 (WP_012962968.1, 394 aa), HYDTH_RS05900 (WP_012963805.1, 388 aa)
- GspL, Type II secretion system/type IV pilus alignment protein GspL/PulL/PilM (COG4972): HYDTH_RS08275 (WP_012964272.1, 290 aa)
- GspM, Type II secretion system/type IV pilus alignment protein GspM/PulM/PilN (COG3166): HYDTH_RS07390 (WP_012964097.1, 349 aa)
- GspO, Type II secretion system/type IV prepilin peptidase GspO/PulO/PilD (COG1989): HYDTH_RS04125 (WP_012963462.1, 249 aa)
- GspO, Type II secretion system/type IV prepilin peptidase GspO/PulO/PilD (COG2165): HYDTH_RS01295 (WP_012962905.1, 133 aa), HYDTH_RS03275 (WP_012963296.1, 108 aa), HYDTH_RS03310 (WP_012963303.1, 162 aa), HYDTH_RS05280 (WP_012963689.1, 143 aa), HYDTH_RS07270 (WP_012964072.1, 295 aa)
- PilO, Type II secretion system/type IV pilus alignment protein PilO (COG3167): HYDTH_RS08285 (WP_012964274.1, 229 aa)
- PilF, Type IV pilus assembly pilotin PilF, contains TPR repeats (COG3063): HYDTH_RS01105 (WP_012962870.1, 142 aa), HYDTH_RS01290 (WP_012962904.1, 159 aa)
- PilT, Type IV pilus retraction ATPase PilT/PilU (COG2805): HYDTH_RS01530 (WP_014462547.1, 363 aa), HYDTH_RS03960 (WP_014462589.1, 365 aa), HYDTH_RS05835 (WP_012963793.1, 279 aa)
- PilV, Type IV pilus minor pilin/pseudopilin PilV (COG4967): HYDTH_RS07275 (WP_012964073.1, 195 aa)
- PilX, Type IV pilus assembly protein PilX (COG4726): HYDTH_RS07265 (WP_012964071.1, 176 aa)
- PilY1, Type IV pilus tip-associated adhesin PilY1 (COG3419): HYDTH_RS07285 (WP_012964075.1, 1257 aa)
Not found in this genome: EpsS (COG6003), GspN (COG6001), GspS (COG6002), ComE (COG4796), PulJ (COG4795), FimV (COG3170), PilA (COG4969), PilE (COG4968), PilJ (COG6004), PilW (COG4966), PilX2 (COG6006), PilY2 (COG6005)

Pathway or system: Type II secretion/Type IV pili.
